Pathway: Circadian entrainment - Suncus etruscus (white-toothed pygmy shrew)
KEGG pathway setr04713
Organism: Suncus etruscus (white-toothed pygmy shrew) (Eukaryotes > Animals > Mammals > Eulipotyphla)
Derived from the reference map by orthology, which does not show that the pathway is active here.
Class: Organismal Systems > Environmental adaptation

## Interactions and regulation (reference wiring, genes placed by orthology)
- Key: -> activation, -| inhibition, => induced expression, =| repressed expression, --- binding, -+- dissociation, ..> indirect effect, -/- lost interaction, ... state change.
- ITPR1/ITPR3 is linked to NOS1 and CALM1 group (CALM1, CALML4, CALM2, CALM3, 126001307 [CALM], 126013297 [CALM], 126013298 [CALM], 126031280 [CALM]) via Calcium cation
- CALM1 group -> CAMK2A group (CAMK2A, CAMK2D, CAMK2G, CAMK2B)
- CAMK2A group -> NOS1 (phosphorylation)
- CAMK2A group -> MAPK3/MAPK1 (indirect effect)
- NOS1 is linked to MAPK3/MAPK1 and RASD1 via Nitric oxide
- NOS1 --- NOS1AP
- NOS1AP --- RASD1
- RASD1 -> GNAI3 group (GNAI3, GNAI2, GNAI1, GNAO1, GNB1, GNB2, GNB3, GNB4, GNB5, GNG2, GNG3, GNG4, GNG5, GNG7, GNG8, GNG10, GNG11, GNG12, GNG14, GNG13, GNGT1, GNGT2, 126026239 [GNG5], 125999484 [GNG10], 126000312 [GNG10], 126003829 [GNG10], 126010869 [GNG10], 126010895 [GNG10], 126020118 [GNG10], 126020263 [GNG10], 126023960 [GNG10], 126033760 [GNG10])
- GNAI3 group -> MAPK3/MAPK1 (indirect effect)
- MAPK3/MAPK1 -> RPS6KA5 (phosphorylation)
- RPS6KA5 -> CREB1 (phosphorylation)
- CREB1 => PER1; FOS
- RYR1/RYR2/RYR3 is linked to NOS1 and CALM1 group via Calcium cation
- L-Glutamate is linked to GRIA1 group (GRIA1, GRIA2, GRIA3, GRIA4) and GRIN1 group (GRIN1, GRIN2A, GRIN2B, GRIN2C, GRIN2D) (relation type not given)
- GRIN1 group is linked to NOS1 and CALM1 group via Calcium cation
- GRIN1 group -> CACNA1G/CACNA1H/CACNA1I (indirect effect)
- CACNA1G/CACNA1H/CACNA1I is linked to NOS1 and CALM1 group via Calcium cation
- GRIA1 group -> GRIN1 group (indirect effect)
- GRIN1 group -> CACNA1C/CACNA1D (indirect effect)
- CACNA1C/CACNA1D is linked to CALM1 group and NOS1 via Calcium cation
- NOS1 is linked to GUCY1A1 group (GUCY1A1, GUCY1A2, GUCY1B1, 126015950 [GUCY1B]) via Nitric oxide
- GUCY1A1 group is linked to PRKG1/PRKG2 via 3',5'-Cyclic GMP
- PRKG1/PRKG2 -> CREB1 (indirect effect)
- ADCYAP1 -> ADCYAP1R1
- ADCYAP1R1 -> GNAS group (GNAS, GNB1, GNB2, GNB3, GNB4, GNB5, GNG2, GNG3, GNG4, GNG5, GNG7, GNG8, GNG10, GNG11, GNG12, GNG14, GNG13, GNGT1, GNGT2, 126013337 [GNAS], 126026239 [GNG5], 125999484 [GNG10], 126000312 [GNG10], 126003829 [GNG10], 126010869 [GNG10], 126010895 [GNG10], 126020118 [GNG10], 126020263 [GNG10], 126023960 [GNG10], 126033760 [GNG10])
- GNAS group -> ADCY1 group (ADCY1, ADCY2, ADCY3, ADCY4, ADCY5, ADCY6, ADCY7, ADCY8, ADCY9, ADCY10)
- ADCY1 group is linked to PRKACB/PRKACA via 3',5'-Cyclic AMP
- PRKACB/PRKACA -> CREB1 (phosphorylation)
- PRKACB/PRKACA -> RPS6KA5 (indirect effect)
- ADCYAP1R1 -> GNAS/126013337 [GNAS]
- GNAS/126013337 [GNAS] -> ADCY1 group
- GNAS/126013337 [GNAS] -+- GNB1 group (GNB1, GNB2, GNB3, GNB4, GNB5, GNG2, GNG3, GNG4, GNG5, GNG7, GNG8, GNG10, GNG11, GNG12, GNG14, GNG13, GNGT1, GNGT2, 126026239 [GNG5], 125999484 [GNG10], 126000312 [GNG10], 126003829 [GNG10], 126010869 [GNG10], 126010895 [GNG10], 126020118 [GNG10], 126020263 [GNG10], 126023960 [GNG10], 126033760 [GNG10])
- GNB1 group -> MAPK3/MAPK1 (indirect effect)
- RASD1 -| GNB1 group; PRKACB/PRKACA (indirect effect)
- Melatonin is linked to MTNR1A (relation type not given)
- MTNR1A -> GNAI2 group (GNAI3, GNAI2, GNAI1, GNB1, GNB2, GNB3, GNB4, GNB5, GNG2, GNG3, GNG4, GNG5, GNG7, GNG8, GNG10, GNG11, GNG12, GNG14, GNG13, GNGT1, GNGT2, 126026239 [GNG5], 125999484 [GNG10], 126000312 [GNG10], 126003829 [GNG10], 126010869 [GNG10], 126010895 [GNG10], 126020118 [GNG10], 126020263 [GNG10], 126023960 [GNG10], 126033760 [GNG10])
- GNAI2 group -| ADCY1 group
- GNAI2 group -> KCNJ3 group (KCNJ3, KCNJ6, KCNJ9, KCNJ5)
- GNB2 group (GNB1, GNB2, GNB3, GNB4, GNB5, GNG2, GNG3, GNG4, GNG5, GNG7, GNG8, GNG10, GNG11, GNG12, GNG14, GNG13, GNGT1, GNGT2, 126003511 [GNAQ], 126026239 [GNG5], 125999484 [GNG10], 126000312 [GNG10], 126003829 [GNG10], 126010869 [GNG10], 126010895 [GNG10], 126020118 [GNG10], 126020263 [GNG10], 126023960 [GNG10], 126033760 [GNG10]) -> PLCB1 group (PLCB1, PLCB3, PLCB4, PLCB2)
- PLCB1 group is linked to PRKCA/PRKCB/PRKCG via Diacylglycerol

## Genes
- 126001307: calmodulin-1-like [K02183]
- CALM1 (126003621): calmodulin-1 [K02183]
- 126013297: calmodulin-like protein 3 [K02183]
- 126013298: calmodulin-4-like [K02183]
- CALML4 (126015982): calmodulin-like protein 4 [K02183]
- CALM2 (126023953): calmodulin-2 [K02183]
- CALM3 (126028268): calmodulin-3 [K02183]
- 126031280: calmodulin-1-like [K02183]
- PRKCA (126017297): protein kinase C alpha type [K02677; EC 2.7.11.13]
- MTNR1A (126006844): melatonin receptor type 1A [K04285]
- PRKACB (126005939): cAMP-dependent protein kinase catalytic subunit beta isoform X1 [K04345; EC 2.7.11.11]
- PRKACA (126030328): cAMP-dependent protein kinase catalytic subunit alpha [K04345; EC 2.7.11.11]
- GNG12 (126010822): guanine nucleotide-binding protein G(I)/G(S)/G(O) subunit gamma-12 [K04347]
- GNG14 (126030830): putative guanine nucleotide-binding protein G(I)/G(S)/G(O) subunit gamma-14 [K04347]
- MAPK3 (126029893): mitogen-activated protein kinase 3 [K04371; EC 2.7.11.24]
- MAPK1 (126033704): mitogen-activated protein kinase 1 [K04371; EC 2.7.11.24]
- FOS (126004042): protein c-Fos [K04379]
- RPS6KA5 (126003538): ribosomal protein S6 kinase alpha-5 [K04445; EC 2.7.11.1]
- CAMK2A (126006428): calcium/calmodulin-dependent protein kinase type II subunit alpha isoform X1 [K04515; EC 2.7.11.17]
- CAMK2D (126027880): calcium/calmodulin-dependent protein kinase type II subunit delta isoform X1 [K04515; EC 2.7.11.17]
- CAMK2G (126030871): calcium/calmodulin-dependent protein kinase type II subunit gamma isoform X1 [K04515; EC 2.7.11.17]
- CAMK2B (126031368): calcium/calmodulin-dependent protein kinase type II subunit beta isoform X1 [K04515; EC 2.7.11.17]
- GNAO1 (126027101): guanine nucleotide-binding protein G(o) subunit alpha isoform X1 [K04534]
- GNB1 (126011605): guanine nucleotide-binding protein G(I)/G(S)/G(T) subunit beta-1 [K04536]
- GNB2 (126031035): guanine nucleotide-binding protein G(I)/G(S)/G(T) subunit beta-2 [K04537]
- GNB4 (126012077): guanine nucleotide-binding protein subunit beta-4 [K04538]
- GNB5 (126002081): guanine nucleotide-binding protein subunit beta-5 [K04539]
- GNG3 (126017910): guanine nucleotide-binding protein G(I)/G(S)/G(O) subunit gamma-3 [K04540]
- GNG4 (126030791): guanine nucleotide-binding protein G(I)/G(S)/G(O) subunit gamma-4 [K04541]
- GNG5 (126005956): guanine nucleotide-binding protein G(I)/G(S)/G(O) subunit gamma-5 [K04542]
- 126026239: guanine nucleotide-binding protein G(I)/G(S)/G(O) subunit gamma-5 [K04542]
- GNG7 (126031195): guanine nucleotide-binding protein G(I)/G(S)/G(O) subunit gamma-7 [K04543]
- GNG8 (126028279): guanine nucleotide-binding protein G(I)/G(S)/G(O) subunit gamma-8 [K04544]
- 125999484: guanine nucleotide-binding protein G(I)/G(S)/G(O) subunit gamma-10 [K04545]
- 126000312: guanine nucleotide-binding protein G(I)/G(S)/G(O) subunit gamma-10-like [K04545]
- 126003829: guanine nucleotide-binding protein G(I)/G(S)/G(O) subunit gamma-10 [K04545]
- 126010869: guanine nucleotide-binding protein G(I)/G(S)/G(O) subunit gamma-10 [K04545]
- 126010895: guanine nucleotide-binding protein G(I)/G(S)/G(O) subunit gamma-10-like [K04545]
- 126020118: guanine nucleotide-binding protein G(I)/G(S)/G(O) subunit gamma-10 [K04545]
- 126020263: guanine nucleotide-binding protein G(I)/G(S)/G(O) subunit gamma-10-like [K04545]
- 126023960: guanine nucleotide-binding protein G(I)/G(S)/G(O) subunit gamma-10 [K04545]
- GNG10 (126024701): guanine nucleotide-binding protein G(I)/G(S)/G(O) subunit gamma-10 [K04545]
- 126033760: guanine nucleotide-binding protein G(I)/G(S)/G(O) subunit gamma-10 [K04545]
- GNG11 (126024681): guanine nucleotide-binding protein G(I)/G(S)/G(O) subunit gamma-11 [K04546]
- GNG13 (126001569): guanine nucleotide-binding protein G(I)/G(S)/G(O) subunit gamma-13 [K04547]
- GNGT1 (126024671): guanine nucleotide-binding protein G(T) subunit gamma-T1 [K04548]
- GNGT2 (126020139): guanine nucleotide-binding protein G(I)/G(S)/G(O) subunit gamma-T2 [K04549]
- ADCYAP1R1 (126025528): pituitary adenylate cyclase-activating polypeptide type I receptor isoform X1 [K04587]
- GNAI3 (125997317): guanine nucleotide-binding protein G(i) subunit alpha-3 [K04630]
- GNAI2 (126014071): guanine nucleotide-binding protein G(i) subunit alpha-2 [K04630]
- GNAI1 (126022872): guanine nucleotide-binding protein G(i) subunit alpha-1 [K04630]
- GNAS (126013317): LOW QUALITY PROTEIN: guanine nucleotide-binding protein G(s) subunit alpha [K04632]
- 126013337: neuroendocrine secretory protein 55-like [K04632]
- 126003511: guanine nucleotide-binding protein G(q) subunit alpha [K04634]
- CACNA1C (126022196): voltage-dependent L-type calcium channel subunit alpha-1C [K04850]
- CACNA1D (126013230): LOW QUALITY PROTEIN: voltage-dependent L-type calcium channel subunit alpha-1D [K04851]
- CACNA1G (126008536): voltage-dependent T-type calcium channel subunit alpha-1G isoform X1 [K04854]
- CACNA1H (126000814): voltage-dependent T-type calcium channel subunit alpha-1H [K04855]
- CACNA1I (126006357): LOW QUALITY PROTEIN: voltage-dependent T-type calcium channel subunit alpha-1I [K04856]
- ITPR1 (125998103): inositol 1,4,5-trisphosphate receptor type 1 isoform X1 [K04958]
- ITPR3 (125996360): inositol 1,4,5-trisphosphate receptor type 3 [K04960]
- RYR1 (126028507): ryanodine receptor 1 [K04961]
- RYR2 (126030795): ryanodine receptor 2 [K04962]
- RYR3 (126032552): ryanodine receptor 3 [K04963]
- KCNJ3 (126008767): G protein-activated inward rectifier potassium channel 1 [K04997]
- KCNJ5 (126015697): G protein-activated inward rectifier potassium channel 4 [K04999]
- KCNJ6 (126025599): G protein-activated inward rectifier potassium channel 2 [K05000]
- KCNJ9 (126013957): G protein-activated inward rectifier potassium channel 3 [K05002]
- GRIA1 (126012211): glutamate receptor 1 isoform X1 [K05197]
- GRIA2 (126003411): glutamate receptor 2 isoform X1 [K05198]
- GRIA3 (125999095): glutamate receptor 3 isoform X1 [K05199]
- GRIA4 (126016029): glutamate receptor 4 isoform X1 [K05200]
- GRIN1 (126020805): LOW QUALITY PROTEIN: glutamate receptor ionotropic, NMDA 1 [K05208]
- GRIN2A (126001222): glutamate receptor ionotropic, NMDA 2A [K05209]
- GRIN2B (126022424): glutamate receptor ionotropic, NMDA 2B [K05210]
- GRIN2C (126003291): glutamate receptor ionotropic, NMDA 2C [K05211]
- GRIN2D (126027310): glutamate receptor ionotropic, NMDA 2D [K05212]
- ADCYAP1 (126003802): pituitary adenylate cyclase-activating polypeptide [K05262]
- PLCB1 (126017277): 1-phosphatidylinositol 4,5-bisphosphate phosphodiesterase beta-1 isoform X1 [K05858; EC 3.1.4.11]
- PLCB3 (126017588): 1-phosphatidylinositol 4,5-bisphosphate phosphodiesterase beta-3 [K05858; EC 3.1.4.11]
- PLCB4 (126018105): 1-phosphatidylinositol 4,5-bisphosphate phosphodiesterase beta-4 isoform X1 [K05858; EC 3.1.4.11]
- PLCB2 (126024570): 1-phosphatidylinositol 4,5-bisphosphate phosphodiesterase beta-2 [K05858; EC 3.1.4.11]
- CREB1 (126008959): cyclic AMP-responsive element-binding protein 1 [K05870]
- PRKG1 (125995118): cGMP-dependent protein kinase 1 [K07376; EC 2.7.11.12]
- GNB3 (126006589): guanine nucleotide-binding protein G(I)/G(S)/G(T) subunit beta-3 [K07825]
- GNG2 (125999572): guanine nucleotide-binding protein G(I)/G(S)/G(O) subunit gamma-2 [K07826]
- RASD1 (126013741): RAS, dexamethasone-induced Ras-related protein 1 [K07843]
- ADCY1 (126029834): adenylate cyclase type 1 [K08041; EC 4.6.1.1]
- ADCY2 (126000769): adenylate cyclase type 2 [K08042; EC 4.6.1.1]
- ADCY3 (126024026): adenylate cyclase type 3 [K08043; EC 4.6.1.1]
- ADCY4 (126001049): adenylate cyclase type 4 [K08044; EC 4.6.1.1]
- ADCY5 (126026247): adenylate cyclase type 5 [K08045; EC 4.6.1.1]
- ADCY6 (126022668): adenylate cyclase type 6 [K08046; EC 4.6.1.1]
- ADCY7 (126027080): adenylate cyclase type 7 [K08047; EC 4.6.1.1]
- ADCY8 (125997104): adenylate cyclase type 8 isoform X1 [K08048; EC 4.6.1.1]
- ADCY9 (126001221): adenylate cyclase type 9 [K08049; EC 4.6.1.1]
- ADCY10 (126014285): LOW QUALITY PROTEIN: adenylate cyclase type 10 [K11265; EC 4.6.1.1]
- GUCY1A1 (126003418): guanylate cyclase soluble subunit alpha-1 [K12318; EC 4.6.1.2]
- GUCY1A2 (126016034): guanylate cyclase soluble subunit alpha-2 [K12318; EC 4.6.1.2]
- GUCY1B1 (126003420): guanylate cyclase soluble subunit beta-1 [K12319; EC 4.6.1.2]
- 126015950: guanylate cyclase soluble subunit beta-2-like [K12319; EC 4.6.1.2]
- NOS1 (126030681): nitric oxide synthase, brain [K13240; EC 1.14.13.39]
- NOS1AP (126013414): carboxyl-terminal PDZ ligand of neuronal nitric oxide synthase protein [K16513]
- PRKG2 (126032201): LOW QUALITY PROTEIN: cGMP-dependent protein kinase 2 [K19477; EC 2.7.11.12]
- PRKCB (126030861): protein kinase C beta type isoform X1 [K19662; EC 2.7.11.13]
- PRKCG (126027978): protein kinase C gamma type [K19663; EC 2.7.11.13]
- PER1 (125997993): period circadian protein 1 [K21944]
